Organism: Trochodendron aralioides
Source: MapMan bin assignment (PLAZA 5.0)

Genes assigned to this bin (4):
TAR362G0723, TAR636G2941, TAR633G0687, TAR633G1205

MapMan bin: Protein modification > phosphorylation > protein kinase (BUD32)
Identifier: 18.4.9
Parent bin: Protein modification > phosphorylation
